Triacylglycerol biosynthesis in Roseiarcus fermentans

Class: Glycerolipid metabolism. Proteins placed by automatic annotation (unreviewed entries).

Member: diacylglycerol O-acyltransferase (EC 2.3.1.20). Genes: DFR50_13827 (A0A366EQE9), DFR50_13445 (A0A366ETE6)
  an acyl-CoA + a 1,2-diacyl-sn-glycerol = a triacyl-sn-glycerol + CoA [RHEA:10868]
